Entner-Doudoroff pathway in Sphingomonas pseudosanguinis

Class: Carbohydrate metabolism. Proteins placed by automatic annotation (unreviewed entries).

Member: phosphogluconate dehydratase (EC 4.2.1.12). Genes: edd (GGR48_000896, A0A7W6AAG7)
  6-phospho-D-gluconate = 2-dehydro-3-deoxy-6-phospho-D-gluconate + H2O [RHEA:17277]
